Organism: Chlorocebus sabaeus
Source: Rat Genome Database Pathway Ontology annotations
Evidence codes: ISO sequence orthology

Genes annotated directly (1):
- HPRT1 (hypoxanthine phosphoribosyltransferase 1): ISO from SMPDB

Pathway: tioguanine pharmacokinetics pathway
The pathway of processing - absorption, distribution, metabolism or elimination - of tioguanine. Genetic variations can result in changes in the availability of the drug.
Identifier: PW:0002393
Parent terms: is a tioguanine drug pathway
